Clusters of the STRING functional association network
Organism: Pseudomonas parafulva

Biofilm formation - Pseudomonas aeruginosa, and Type VI secretion system, TssF: AIZ35183.1, AIZ35184.1, AIZ35185.1, AIZ35186.1, AIZ35187.1, AIZ35188.1, AIZ35189.1, AIZ35190.1, AIZ35191.1, AIZ35192.1, AIZ35701.1, AIZ35193.1, AIZ35194.1, AIZ35195.1, AIZ35702.1, AIZ35196.1
Mixed, incl. Type VI secretion, TssG, and Type VI secretion system, TssF: AIZ35183.1, AIZ35184.1, AIZ35185.1, AIZ35186.1, AIZ35187.1
Mixed, incl. Type VI secretion system protein DotU, and Type VI secretion protein IcmF C2-like domain: AIZ35192.1, AIZ35701.1, AIZ35193.1, AIZ35194.1, AIZ35195.1
Mixed, incl. Phage tail baseplate hub (GPD), and Type VI secretion, TssG: AIZ32411.1, AIZ32416.1, AIZ32417.1, AIZ35547.1, AIZ32418.1, AIZ32419.1, AIZ32421.1, AIZ32422.1, AIZ32424.1, AIZ32425.1
Mixed, incl. Type VI secretion, TssG, and Type VI secretion system, TssF: AIZ32418.1, AIZ32421.1, AIZ32422.1, AIZ32424.1, AIZ32425.1
Reproduction: zipA, ftsB, ftsQ, ftsL, AIZ35144.1
Mixed, incl. Glycine zipper, and Sulfatase-modifying factor enzyme 1: AIZ35703.1, AIZ35197.1, AIZ35198.1, AIZ35199.1, AIZ35200.1
Mixed, incl. Domain of unknown function (DUF4123), and PAAR motif: AIZ32409.1, AIZ32410.1, AIZ32412.1, AIZ32413.1, AIZ32414.1, AIZ32415.1
Nickel cation binding, and Urease activity: AIZ32556.1, AIZ32558.1, AIZ32559.1, ureA, ureB, ureC, AIZ32563.1, AIZ32564.1, AIZ32565.1, AIZ32566.1, AIZ35409.1
Urea metabolic process, and Nickel cation binding: ureA, ureB, ureC, AIZ32563.1, AIZ32565.1, AIZ32566.1
Mostly uncharacterized, incl. Transposase activity, and Helix-turn-helix XRE-family like proteins: AIZ31973.1, AIZ31974.1, AIZ31994.1, AIZ32050.1, AIZ32051.1, AIZ32052.1, AIZ35534.1, AIZ32122.1, AIZ32123.1, AIZ32298.1, AIZ32330.1, AIZ32948.1, AIZ32949.1, AIZ32956.1, AIZ32957.1, AIZ33019.1, AIZ33021.1, AIZ33155.1, AIZ33383.1, AIZ33416.1, AIZ33756.1, AIZ33783.1, AIZ34054.1, AIZ35640.1, AIZ34056.1, AIZ34057.1, AIZ34200.1, AIZ34201.1, rlmG, AIZ34241.1, AIZ34242.1, AIZ34639.1, AIZ34672.1, AIZ34673.1, AIZ35670.1, AIZ34674.1, AIZ34686.1, AIZ34687.1, AIZ34709.1, AIZ34710.1, AIZ34758.1, AIZ35673.1, AIZ34760.1, AIZ34779.1, AIZ35676.1, AIZ34780.1, AIZ34816.1, AIZ34967.1, AIZ34995.1, AIZ35007.1, AIZ35008.1, AIZ35068.1, AIZ35070.1, AIZ35071.1, AIZ35208.1, AIZ35209.1, AIZ35290.1, AIZ35424.1
Mixed, incl. Transposase activity, and Helix-turn-helix XRE-family like proteins: AIZ31994.1, AIZ35534.1, AIZ32122.1, AIZ32123.1, AIZ32298.1, AIZ32330.1, AIZ32948.1, AIZ32949.1, AIZ32956.1, AIZ32957.1, AIZ33019.1, AIZ33021.1, AIZ34054.1, AIZ35640.1, AIZ34056.1, AIZ34057.1, AIZ34241.1, AIZ34242.1, AIZ34639.1, AIZ34672.1, AIZ34673.1, AIZ35670.1, AIZ34674.1, AIZ34709.1, AIZ34710.1, AIZ34758.1, AIZ35673.1, AIZ34760.1, AIZ34779.1, AIZ35676.1, AIZ34780.1, AIZ34967.1, AIZ35007.1, AIZ35008.1, AIZ35208.1, AIZ35209.1, AIZ35424.1
Mixed, incl. Helix-turn-helix XRE-family like proteins, and Transposase activity: AIZ35534.1, AIZ32122.1, AIZ32123.1, AIZ32298.1, AIZ32330.1, AIZ32948.1, AIZ32949.1, AIZ32956.1, AIZ32957.1, AIZ33021.1, AIZ34241.1, AIZ34242.1, AIZ34639.1, AIZ34709.1, AIZ34710.1, AIZ34758.1, AIZ35673.1, AIZ34760.1, AIZ34967.1, AIZ35007.1, AIZ35008.1, AIZ35208.1, AIZ35209.1, AIZ35424.1
Mixed, incl. Helix-turn-helix XRE-family like proteins, and HipA-like C-terminal domain: AIZ32330.1, AIZ32948.1, AIZ32949.1, AIZ34241.1, AIZ34242.1, AIZ34639.1, AIZ34709.1, AIZ34710.1, AIZ34758.1, AIZ35673.1, AIZ34760.1, AIZ35007.1, AIZ35008.1, AIZ35208.1, AIZ35209.1
HipA-like C-terminal domain, and Helix-turn-helix XRE-family like proteins: AIZ32330.1, AIZ32948.1, AIZ32949.1, AIZ34639.1, AIZ35007.1, AIZ35008.1, AIZ35208.1, AIZ35209.1
Transposase, and IS66 Orf2 like protein: AIZ32298.1, AIZ32956.1, AIZ32957.1, AIZ33021.1, AIZ34967.1, AIZ35424.1
Mostly uncharacterized, incl. Phospholipase activity, and Response to oxygen levels: AIZ31994.1, AIZ33019.1, AIZ34054.1, AIZ35640.1, AIZ34056.1, AIZ34057.1, AIZ34672.1, AIZ34673.1, AIZ35670.1, AIZ34674.1, AIZ34779.1, AIZ35676.1, AIZ34780.1
Mixed, incl. Response to oxygen levels, and Betaine-homocysteine S-methyltransferase activity: AIZ34672.1, AIZ34673.1, AIZ35670.1, AIZ34674.1, AIZ34779.1, AIZ35676.1, AIZ34780.1
Mixed, incl. Phospholipase activity, and Transposase domain (DUF772): AIZ31994.1, AIZ33019.1, AIZ34054.1, AIZ35640.1, AIZ34056.1, AIZ34057.1
Mostly uncharacterized, incl. Heme catabolic process, and Long-chain fatty acyl-CoA binding: AIZ31973.1, AIZ31974.1, AIZ32050.1, AIZ32051.1, AIZ32052.1, AIZ33155.1, AIZ33383.1, AIZ33416.1, AIZ33756.1, AIZ33783.1, AIZ34200.1, AIZ34201.1, rlmG, AIZ34686.1, AIZ34687.1, AIZ34816.1, AIZ34995.1, AIZ35068.1, AIZ35070.1, AIZ35071.1, AIZ35290.1
Mixed, incl. Heme catabolic process, and HNH nucleases: AIZ31973.1, AIZ31974.1, AIZ32050.1, AIZ32051.1, AIZ32052.1, AIZ33155.1, AIZ33756.1, AIZ33783.1, AIZ34200.1, AIZ34201.1, rlmG, AIZ34686.1, AIZ34687.1, AIZ34816.1
Mixed, incl. HNH nucleases, and tRNA 2-O-methyltransferase activity: AIZ31973.1, AIZ31974.1, AIZ32050.1, AIZ32051.1, AIZ32052.1, AIZ33155.1, AIZ34816.1
Mixed, incl. Heme catabolic process, and Autoinducer binding domain: AIZ33756.1, AIZ33783.1, AIZ34200.1, AIZ34201.1, rlmG, AIZ34686.1, AIZ34687.1
Mixed, incl. Long-chain fatty acyl-CoA binding, and Iron-containing redox enzyme: AIZ33383.1, AIZ33416.1, AIZ34995.1, AIZ35068.1, AIZ35070.1, AIZ35071.1, AIZ35290.1
Mostly uncharacterized, incl. Sulfite exporter TauE/SafE, and Helix_turn_helix, Lux Regulon: AIZ31870.1, rsmJ, AIZ32165.1, AIZ32504.1, AIZ32505.1, AIZ32506.1, AIZ35556.1, AIZ32507.1, uppP, AIZ35574.1, AIZ32994.1, AIZ32995.1, AIZ33094.1, AIZ33760.1, AIZ33761.1, AIZ33762.1, AIZ33763.1, AIZ33829.1, AIZ33831.1, AIZ33891.1, AIZ33892.1, AIZ33893.1, AIZ34208.1, AIZ35649.1, AIZ34209.1, lgt, AIZ34767.1, AIZ34768.1, AIZ34802.1, AIZ34803.1, AIZ34881.1, AIZ34882.1, AIZ34883.1, AIZ34917.1, AIZ34919.1, AIZ34949.1, AIZ35142.1, AIZ35143.1
Mixed, incl. Sulfite exporter TauE/SafE, and Helix_turn_helix, Lux Regulon: AIZ31870.1, rsmJ, AIZ32504.1, AIZ32505.1, AIZ32506.1, AIZ35556.1, AIZ32507.1, uppP, AIZ35574.1, AIZ32994.1, AIZ32995.1, AIZ33094.1, AIZ34208.1, AIZ35649.1, AIZ34209.1, lgt, AIZ34767.1, AIZ34768.1, AIZ34917.1, AIZ34919.1
Mixed, incl. Undecaprenyl-diphosphatase activity, and Prolipoprotein diacylglyceryl transferase: AIZ31870.1, rsmJ, uppP, AIZ35574.1, lgt, AIZ34767.1, AIZ34768.1
Mixed, incl. Sulphur transport, and Hydrogen sulfide metabolic process: AIZ32504.1, AIZ32505.1, AIZ32506.1, AIZ35556.1, AIZ32507.1, AIZ32994.1, AIZ32995.1, AIZ33094.1, AIZ34917.1, AIZ34919.1
Mixed, incl. Sulphur transport, and Aldo/keto reductase family: AIZ32504.1, AIZ32505.1, AIZ32506.1, AIZ35556.1, AIZ32507.1
Mixed, incl. Lipoic acid metabolism, and Lytic transglycosylase activity: AIZ32312.1, AIZ34315.1, lipA, lipB, AIZ34318.1, AIZ34319.1, rlpA, AIZ34321.1, rlmH, rsfS, AIZ34328.1, AIZ34329.1
Mixed, incl. Lipoic acid metabolism, and Beta-lactamase enzyme family: AIZ32312.1, AIZ34315.1, lipA, lipB, AIZ34318.1, AIZ34319.1
Mostly uncharacterized, incl. Hormone metabolic process, and Nitrotoluene catabolic process: AIZ32165.1, AIZ33760.1, AIZ33761.1, AIZ33762.1, AIZ33763.1, AIZ33829.1, AIZ33831.1, AIZ33891.1, AIZ33892.1, AIZ33893.1, AIZ34802.1, AIZ34803.1, AIZ34881.1, AIZ34882.1, AIZ34883.1, AIZ34949.1, AIZ35142.1, AIZ35143.1
Mostly uncharacterized, incl. Nitrotoluene catabolic process, and NlpC/P60 family: AIZ32165.1, AIZ33829.1, AIZ33831.1, AIZ33891.1, AIZ33892.1, AIZ33893.1, AIZ34802.1, AIZ34803.1, AIZ34949.1, AIZ35142.1, AIZ35143.1
Mixed, incl. Nitrotoluene catabolic process, and Helix_turn_helix, Arsenical Resistance Operon Repressor: AIZ33829.1, AIZ33831.1, AIZ33891.1, AIZ33892.1, AIZ33893.1, AIZ34949.1
Mixed, incl. NlpC/P60 family, and Positive regulation of lipid metabolic process: AIZ32165.1, AIZ34802.1, AIZ34803.1, AIZ35142.1, AIZ35143.1
Mixed, incl. Rotamase, and Aldo/keto reductase family: AIZ32807.1, AIZ32808.1, AIZ32984.1, AIZ32985.1, AIZ32987.1, AIZ32991.1
Mixed, incl. Adenine transport, and Methyltransferase domain: AIZ31531.1, AIZ31533.1, trmA, AIZ31535.1, AIZ31536.1
Mixed, incl. Helix_turn_helix ASNC type, and Pyrroloquinoline quinone biosynthetic process: AIZ31812.1, AIZ31813.1, AIZ31816.1, AIZ32033.1, AIZ32035.1, AIZ32453.1, AIZ32454.1, AIZ32455.1, AIZ33152.1, AIZ33153.1, AIZ33181.1, AIZ33182.1, AIZ33505.1, AIZ33981.1, AIZ34148.1, AIZ35644.1, AIZ34149.1, AIZ34252.1, AIZ34253.1, AIZ34510.1, AIZ34511.1, AIZ34512.1, AIZ34513.1, pqqB, pqqC, pqqD, pqqE, AIZ34518.1, AIZ34747.1, AIZ35002.1, AIZ35003.1, AIZ35107.1, AIZ35692.1, AIZ35109.1, AIZ35169.1, AIZ35170.1
Mixed, incl. Helix_turn_helix ASNC type, and Pyrroloquinoline quinone biosynthetic process: AIZ32033.1, AIZ32035.1, AIZ32453.1, AIZ32454.1, AIZ32455.1, AIZ33152.1, AIZ33153.1, AIZ33505.1, AIZ33981.1, AIZ34252.1, AIZ34253.1, AIZ34510.1, AIZ34511.1, AIZ34512.1, AIZ34513.1, pqqB, pqqC, pqqD, pqqE, AIZ34518.1, AIZ35002.1, AIZ35003.1, AIZ35107.1, AIZ35692.1, AIZ35109.1, AIZ35169.1, AIZ35170.1
Mixed, incl. Helix_turn_helix ASNC type, and Pyrroloquinoline quinone biosynthetic process: AIZ32033.1, AIZ32035.1, AIZ33505.1, AIZ33981.1, AIZ34252.1, AIZ34253.1, AIZ34510.1, AIZ34511.1, AIZ34512.1, AIZ34513.1, pqqB, pqqC, pqqD, pqqE, AIZ34518.1, AIZ35002.1, AIZ35003.1, AIZ35107.1, AIZ35692.1, AIZ35109.1, AIZ35169.1, AIZ35170.1
